Pyridoxine 5'-phosphate biosynthesis in Athene cunicularia

Class: Cofactor biosynthesis. Proteins placed by automatic annotation (unreviewed entries).

Sub-pathway: pyridoxine 5'-phosphate from D-erythrose 4-phosphate
Step 3 of 5: phosphoserine transaminase (EC 2.6.1.52). Genes: PSAT1 (A0A663MY93)
  O-phospho-L-serine + 2-oxoglutarate = 3-phosphooxypyruvate + L-glutamate [RHEA:14329]
